Biosynthesis of unsaturated fatty acids - Gossypium hirsutum (upland cotton)
KEGG pathway ghi01040
Organism: Gossypium hirsutum (upland cotton) (Eukaryotes > Plants > Eudicots > Mallow family)
Genes are placed on KEGG's reference pathway by orthology. The organism may not use every step.
Class: Metabolism > Lipid metabolism

beta-Oxidation, peroxisome, VLCFA (module M00861, partly present)
(1) (6Z,9Z,12Z,15Z,18Z,21Z)-Tetracosahexaenoyl-CoA => (2E,6Z,9Z,12Z,15Z,18Z,21Z)-Tetracosaheptaenoyl-CoA. (6Z,9Z,12Z,15Z,18Z,21Z)-Tetracosahexaenoyl-CoA + Oxygen <=> (2E,6Z,9Z,12Z,15Z,18Z,21Z)-Tetracosaheptaenoyl-CoA + Hydrogen peroxide (R07934, EC 1.3.3.6). Catalysed by acyl-CoA oxidase: 107886061, 107890640, 107890952, 107893796, 107896523, 107897986, 107908239, 107912210, 107913657, 107924286, 107933091, 107938469, 107938470, 107943912, 107946128, 107946185, 121202788.
(2) (2E,6Z,9Z,12Z,15Z,18Z,21Z)-Tetracosaheptaenoyl-CoA => (3R,6Z,9Z,12Z,15Z,18Z,21Z)-3-Hydroxytetracosahexaenoyl-CoA. Reaction R07935. No gene is listed for this step.
(3) (3R,6Z,9Z,12Z,15Z,18Z,21Z)-3-Hydroxytetracosahexaenoyl-CoA => (6Z,9Z,12Z,15Z,18Z,21Z)-3-Oxotetracosahexaenoyl-CoA. Reaction R07936. No gene is listed for this step.
(4) (6Z,9Z,12Z,15Z,18Z,21Z)-3-Oxotetracosahexaenoyl-CoA => (4Z,7Z,10Z,13Z,16Z,19Z)-Docosahexaenoyl-CoA. (4Z,7Z,10Z,13Z,16Z,19Z)-Docosahexaenoyl-CoA + Acetyl-CoA <=> CoA + (6Z,9Z,12Z,15Z,18Z,21Z)-3-Oxotetracosahexaenoyl-CoA (R07937, EC 2.3.1.16). Catalysed by acetyl-CoA acyltransferase 1: 107897747, 107912592, 107915059, 107924670, 107954919, 107955230.
(5) New starting compound: (6Z,9Z,12Z,15Z,18Z)-Tetracosapentaenoyl-CoA => (2E,6Z,9Z,12Z,15Z,18Z)-Tetracosahexaenoyl-CoA. (6Z,9Z,12Z,15Z,18Z)-Tetracosapentaenoyl-CoA + Oxygen <=> (2E,6Z,9Z,12Z,15Z,18Z)-Tetracosahexaenoyl-CoA + Hydrogen peroxide (R07950, EC 1.3.3.6). Catalysed by acyl-CoA oxidase: 107886061, 107890640, 107890952, 107893796, 107896523, 107897986, 107908239, 107912210, 107913657, 107924286, 107933091, 107938469, 107938470, 107943912, 107946128, 107946185, 121202788.
(6) (2E,6Z,9Z,12Z,15Z,18Z)-Tetracosahexaenoyl-CoA => (3R,6Z,9Z,12Z,15Z,18Z)-3-Hydroxytetracosapentaenoyl-CoA. Reaction R07951. No gene is listed for this step.
(7) (3R,6Z,9Z,12Z,15Z,18Z)-3-Hydroxytetracosapentaenoyl-CoA => (6Z,9Z,12Z,15Z,18Z)-3-Oxotetracosapentaenoyl-CoA. Reaction R07952. No gene is listed for this step.
(8) (6Z,9Z,12Z,15Z,18Z)-3-Oxotetracosapentaenoyl-CoA => (4Z,7Z,10Z,13Z,16Z)-Docosapentaenoyl-CoA. (4Z,7Z,10Z,13Z,16Z)-Docosapentaenoyl-CoA + Acetyl-CoA <=> CoA + (6Z,9Z,12Z,15Z,18Z)-3-Oxotetracosapentaenoyl-CoA (R07953, EC 2.3.1.16). Catalysed by acetyl-CoA acyltransferase 1: 107897747, 107912592, 107915059, 107924670, 107954919, 107955230.

Further reactions
- (4Z,7Z,10Z,13Z,16Z,19Z)-Docosahexaenoyl-CoA => (4Z,7Z,10Z,13Z,16Z,19Z)-Docosahexaenoic acid. (4Z,7Z,10Z,13Z,16Z,19Z)-Docosahexaenoyl-CoA + H2O <=> CoA + (4Z,7Z,10Z,13Z,16Z,19Z)-Docosahexaenoic acid (R08180, EC 3.1.2.2). Catalysed by acyl-coenzyme A thioesterase 1/2/4: 107923939.
- Palmitoyl-CoA => Hexadecanoic acid. Palmitoyl-CoA + H2O <=> CoA + Hexadecanoic acid (R01274, EC 3.1.2.2). Catalysed by acyl-coenzyme A thioesterase 1/2/4: 107923939.
- Octadecanoyl-[acyl-carrier protein] => Oleoyl-[acyl-carrier protein]. Octadecanoyl-[acyl-carrier protein] + 2 Reduced ferredoxin + Oxygen + 2 H+ <=> Oleoyl-[acyl-carrier protein] + 2 Oxidized ferredoxin + 2 H2O (R03370, EC 1.14.19.2). Catalysed by acyl-[acyl-carrier protein] desaturase: 107896777, 107896779, 107896783, 107903707, 107905231, 107910273, 107914399, 107914601, 107914927, 107915054, 107920978, 107933439, 107948113, 107948116, 107950692, 107951002, 107956677, 107960621, 121219460.
- 3-Oxostearoyl-CoA + NADPH + H+ => NADP+ + 3-Hydroxyoctadecanoyl-CoA. 3-Oxostearoyl-CoA + NADPH + H+ <=> 3-Hydroxyoctadecanoyl-CoA + NADP+ (R07759, EC 1.1.1.330). Catalysed by 17beta-estradiol 17-dehydrogenase / very-long-chain 3-oxoacyl-CoA reductase: 107886000, 107886008, 107886490, 107907878, 107909730, 107950155, 107950163, 121203366.
- 3-Hydroxyoctadecanoyl-CoA => (2E)-Octadecenoyl-CoA. 3-Hydroxyoctadecanoyl-CoA <=> (2E)-Octadecenoyl-CoA + H2O (R07760, EC 4.2.1.134). Catalysed by very-long-chain (3R)-3-hydroxyacyl-CoA dehydratase: 107913394, 107950284, 107963934, 121202797.
- NADPH + H+ + (2E)-Octadecenoyl-CoA => Stearoyl-CoA. (2E)-Octadecenoyl-CoA + NADPH + H+ <=> Stearoyl-CoA + NADP+ (R07761, EC 1.3.1.93). Catalysed by very-long-chain enoyl-CoA reductase: 107904734, 107934412, 107959873, 121207779.
- Oleoyl-CoA => (9Z)-Octadecenoic acid. Oleoyl-CoA + H2O <=> CoA + (9Z)-Octadecenoic acid (R08176, EC 3.1.2.2). Catalysed by acyl-coenzyme A thioesterase 1/2/4: 107923939.
- Links Oleoyl-CoA and Linoleoyl-CoA. Oleoyl-CoA + 2 Ferrocytochrome b5 + Oxygen + 2 H+ <=> Linoleoyl-CoA + 2 Ferricytochrome b5 + 2 H2O (R11043, EC 1.14.19.6). Catalysed by omega-6 fatty acid desaturase / acyl-lipid omega-6 desaturase (Delta-12 desaturase): 107901973, 107921152, 107921339, 107924178, 107934594, 107941903, 107945411, 121212649.
- gamma-Linolenoyl-CoA => (6Z,9Z,12Z)-Octadecatrienoic acid. gamma-Linolenoyl-CoA + H2O <=> CoA + (6Z,9Z,12Z)-Octadecatrienoic acid (R08181, EC 3.1.2.2). Catalysed by acyl-coenzyme A thioesterase 1/2/4: 107923939.
- Linoleoyl-CoA => Linoleate. Linoleoyl-CoA + H2O <=> CoA + Linoleate (R08177, EC 3.1.2.2). Catalysed by acyl-coenzyme A thioesterase 1/2/4: 107923939.
- (9Z,12Z,15Z)-Octadecatrienoyl-CoA => (9Z,12Z,15Z)-Octadecatrienoic acid. (9Z,12Z,15Z)-Octadecatrienoyl-CoA + H2O <=> CoA + (9Z,12Z,15Z)-Octadecatrienoic acid (R08178, EC 3.1.2.2). Catalysed by acyl-coenzyme A thioesterase 1/2/4: 107923939.
- Stearoyl-CoA => Octadecanoic acid. Stearoyl-CoA + H2O <=> CoA + Octadecanoic acid (R08174, EC 3.1.2.2). Catalysed by acyl-coenzyme A thioesterase 1/2/4: 107923939.
- Eicosanoyl-CoA => Icosanoic acid. Eicosanoyl-CoA + H2O <=> CoA + Icosanoic acid (R08175, EC 3.1.2.2). Catalysed by acyl-coenzyme A thioesterase 1/2/4: 107923939.
- (5Z,8Z,11Z,14Z,17Z)-Icosapentaenoyl-CoA => (5Z,8Z,11Z,14Z,17Z)-Icosapentaenoic acid. (5Z,8Z,11Z,14Z,17Z)-Icosapentaenoyl-CoA + H2O <=> CoA + (5Z,8Z,11Z,14Z,17Z)-Icosapentaenoic acid (R08179, EC 3.1.2.2). Catalysed by acyl-coenzyme A thioesterase 1/2/4: 107923939.
- 8,11,14-Eicosatrienoyl-CoA => Dihomo-gamma-linolenate. 8,11,14-Eicosatrienoyl-CoA + H2O <=> CoA + Dihomo-gamma-linolenate (R08182, EC 3.1.2.2). Catalysed by acyl-coenzyme A thioesterase 1/2/4: 107923939.
- Arachidonyl-CoA => Arachidonate. Arachidonyl-CoA + H2O <=> CoA + Arachidonate (R08183, EC 3.1.2.2). Catalysed by acyl-coenzyme A thioesterase 1/2/4: 107923939.

Modules complete in this genome
- Fatty acid elongation in endoplasmic reticulum (M00415)
